Fatty acid degradation - Bacillus freudenreichii
KEGG pathway bfd00071
Organism: Bacillus freudenreichii (Prokaryotes > Bacteria > Bacilli > Bacillus)
Derived from the reference map by orthology, which does not show that the pathway is active here.
Class: Metabolism > Lipid metabolism

beta-Oxidation (module M00087, complete in this genome):
1. Palmitoyl-CoA => trans-Hexadec-2-enoyl-CoA. Palmitoyl-CoA + FAD <=> trans-Hexadec-2-enoyl-CoA + FADH2 (R01279, EC 1.3.8.7). Catalysed by acyl-CoA dehydrogenase: NCTC4823_03670.
2. trans-Hexadec-2-enoyl-CoA <=> (S)-3-Hydroxyhexadecanoyl-CoA. (S)-3-Hydroxyhexadecanoyl-CoA <=> trans-Hexadec-2-enoyl-CoA + H2O (R04738, EC 4.2.1.17). Catalysed by enoyl-CoA hydratase: phaA (NCTC4823_02910); enoyl-CoA hydratase: echA8_1 (NCTC4823_01422).
3. (S)-3-Hydroxyhexadecanoyl-CoA <=> 3-Oxopalmitoyl-CoA. (S)-3-Hydroxyhexadecanoyl-CoA + NAD+ <=> 3-Oxopalmitoyl-CoA + NADH + H+ (R04737, EC 1.1.1.35). Catalysed by 3-hydroxyacyl-CoA dehydrogenase: NCTC4823_01056.
4. 3-Oxopalmitoyl-CoA <=> Tetradecanoyl-CoA + Acetyl-CoA. Tetradecanoyl-CoA + Acetyl-CoA <=> CoA + 3-Oxopalmitoyl-CoA (R03991, EC 2.3.1.16). Catalysed by acetyl-CoA acyltransferase: fadA_1 (NCTC4823_00032), fadA_2 (NCTC4823_01057).
5. Tetradecanoyl-CoA => trans-Tetradec-2-enoyl-CoA. Tetradecanoyl-CoA + FAD <=> trans-Tetradec-2-enoyl-CoA + FADH2 (R03990, EC 1.3.8.7). Catalysed by acyl-CoA dehydrogenase: NCTC4823_03670.
6. trans-Tetradec-2-enoyl-CoA <=> (S)-3-Hydroxytetradecanoyl-CoA. (S)-3-Hydroxytetradecanoyl-CoA <=> trans-Tetradec-2-enoyl-CoA + H2O (R04740, EC 4.2.1.17). Catalysed by enoyl-CoA hydratase: phaA; enoyl-CoA hydratase: echA8_1.
7. (S)-3-Hydroxytetradecanoyl-CoA <=> 3-Oxotetradecanoyl-CoA. (S)-3-Hydroxytetradecanoyl-CoA + NAD+ <=> 3-Oxotetradecanoyl-CoA + NADH (R04739, EC 1.1.1.35). Catalysed by 3-hydroxyacyl-CoA dehydrogenase: NCTC4823_01056.
8. 3-Oxotetradecanoyl-CoA <=> Lauroyl-CoA + Acetyl-CoA. Lauroyl-CoA + Acetyl-CoA <=> CoA + 3-Oxotetradecanoyl-CoA (R03858, EC 2.3.1.16). Catalysed by acetyl-CoA acyltransferase: fadA_1, fadA_2.
9. Lauroyl-CoA => 2-trans-Dodecenoyl-CoA. Lauroyl-CoA + FAD <=> 2-trans-Dodecenoyl-CoA + FADH2 (R03857, EC 1.3.8.7). Catalysed by acyl-CoA dehydrogenase: NCTC4823_03670.
10. 2-trans-Dodecenoyl-CoA <=> (S)-3-Hydroxydodecanoyl-CoA. (S)-3-Hydroxydodecanoyl-CoA <=> 2-trans-Dodecenoyl-CoA + H2O (R04170, EC 4.2.1.17). Catalysed by enoyl-CoA hydratase: phaA; enoyl-CoA hydratase: echA8_1.
11. (S)-3-Hydroxydodecanoyl-CoA <=> 3-Oxododecanoyl-CoA. (S)-3-Hydroxydodecanoyl-CoA + NAD+ <=> 3-Oxododecanoyl-CoA + NADH + H+ (R04741, EC 1.1.1.35). Catalysed by 3-hydroxyacyl-CoA dehydrogenase: NCTC4823_01056.
12. 3-Oxododecanoyl-CoA <=> Decanoyl-CoA + Acetyl-CoA. Decanoyl-CoA + Acetyl-CoA <=> CoA + 3-Oxododecanoyl-CoA (R04742, EC 2.3.1.16). Catalysed by acetyl-CoA acyltransferase: fadA_1, fadA_2.
13. Decanoyl-CoA => trans-Dec-2-enoyl-CoA. Decanoyl-CoA + FAD <=> trans-Dec-2-enoyl-CoA + FADH2 (R04754, EC 1.3.8.7). Catalysed by acyl-CoA dehydrogenase: NCTC4823_03670.
14. trans-Dec-2-enoyl-CoA <=> (S)-Hydroxydecanoyl-CoA. (S)-Hydroxydecanoyl-CoA <=> trans-Dec-2-enoyl-CoA + H2O (R04744, EC 4.2.1.17). Catalysed by enoyl-CoA hydratase: phaA; enoyl-CoA hydratase: echA8_1.
15. (S)-Hydroxydecanoyl-CoA <=> 3-Oxodecanoyl-CoA. (S)-Hydroxydecanoyl-CoA + NAD+ <=> 3-Oxodecanoyl-CoA + NADH + H+ (R04743, EC 1.1.1.35). Catalysed by 3-hydroxyacyl-CoA dehydrogenase: NCTC4823_01056.
16. 3-Oxodecanoyl-CoA <=> Octanoyl-CoA + Acetyl-CoA. Octanoyl-CoA + Acetyl-CoA <=> CoA + 3-Oxodecanoyl-CoA (R03778, EC 2.3.1.16). Catalysed by acetyl-CoA acyltransferase: fadA_1, fadA_2.
17. Octanoyl-CoA => trans-Oct-2-enoyl-CoA. Octanoyl-CoA + FAD <=> trans-Oct-2-enoyl-CoA + FADH2 (R03777, EC 1.3.8.7). Catalysed by acyl-CoA dehydrogenase: NCTC4823_03670.
18. trans-Oct-2-enoyl-CoA <=> (S)-3-Hydroxyoctanoyl-CoA. (S)-3-Hydroxyoctanoyl-CoA <=> trans-Oct-2-enoyl-CoA + H2O (R04746, EC 4.2.1.17). Catalysed by enoyl-CoA hydratase: phaA; enoyl-CoA hydratase: echA8_1.
19. (S)-3-Hydroxyoctanoyl-CoA <=> 3-Oxooctanoyl-CoA. (S)-3-Hydroxyoctanoyl-CoA + NAD+ <=> 3-Oxooctanoyl-CoA + NADH + H+ (R04745, EC 1.1.1.35). Catalysed by 3-hydroxyacyl-CoA dehydrogenase: NCTC4823_01056.
20. 3-Oxooctanoyl-CoA <=> Hexanoyl-CoA + Acetyl-CoA. Hexanoyl-CoA + Acetyl-CoA <=> CoA + 3-Oxooctanoyl-CoA (R04747, EC 2.3.1.16). Catalysed by acetyl-CoA acyltransferase: fadA_1, fadA_2.
21. Hexanoyl-CoA => trans-Hex-2-enoyl-CoA. Hexanoyl-CoA + FAD <=> trans-Hex-2-enoyl-CoA + FADH2 (R04751, EC 1.3.8.1, 1.3.8.7). Catalysed by butyryl-CoA dehydrogenase: NCTC4823_00416; acyl-CoA dehydrogenase: NCTC4823_03670.
22. trans-Hex-2-enoyl-CoA <=> (S)-Hydroxyhexanoyl-CoA. (S)-Hydroxyhexanoyl-CoA <=> trans-Hex-2-enoyl-CoA + H2O (R04749, EC 4.2.1.17). Catalysed by enoyl-CoA hydratase: phaA.
23. (S)-Hydroxyhexanoyl-CoA <=> 3-Oxohexanoyl-CoA. (S)-Hydroxyhexanoyl-CoA + NAD+ <=> 3-Oxohexanoyl-CoA + NADH + H+ (R04748, EC 1.1.1.35). Catalysed by 3-hydroxyacyl-CoA dehydrogenase: NCTC4823_01056.
24. 3-Oxohexanoyl-CoA <=> Butanoyl-CoA + Acetyl-CoA. Acetyl-CoA + Butanoyl-CoA <=> CoA + 3-Oxohexanoyl-CoA (R01177, EC 2.3.1.16, 2.3.1.9). Catalysed by acetyl-CoA C-acetyltransferase: thlA_1 (NCTC4823_00158), NCTC4823_00413, thlA_2 (NCTC4823_01944); acetyl-CoA acyltransferase: fadA_1, fadA_2.
25. Butanoyl-CoA => Crotonoyl-CoA. Butanoyl-CoA + FAD <=> FADH2 + Crotonoyl-CoA (R01175, EC 1.3.8.1, 1.3.8.7). Catalysed by butyryl-CoA dehydrogenase: NCTC4823_00416; acyl-CoA dehydrogenase: NCTC4823_03670.
26. Crotonoyl-CoA <=> (S)-3-Hydroxybutanoyl-CoA. (S)-3-Hydroxybutanoyl-CoA <=> Crotonoyl-CoA + H2O (R03026, EC 4.2.1.17). Catalysed by enoyl-CoA hydratase: phaA; enoyl-CoA hydratase: echA8_1.
27. (S)-3-Hydroxybutanoyl-CoA <=> Acetoacetyl-CoA. (S)-3-Hydroxybutanoyl-CoA + NAD+ <=> Acetoacetyl-CoA + NADH + H+ (R01975, EC 1.1.1.35). Catalysed by 3-hydroxyacyl-CoA dehydrogenase: NCTC4823_01056.
28. Acetoacetyl-CoA <=> Acetyl-CoA. 2 Acetyl-CoA <=> CoA + Acetoacetyl-CoA (R00238, EC 2.3.1.16, 2.3.1.9). Catalysed by acetyl-CoA C-acetyltransferase: thlA_1, NCTC4823_00413, thlA_2; acetyl-CoA acyltransferase: fadA_1, fadA_2.

Further reactions:
  Hexadecanoic acid <=> Palmitoyl-CoA. ATP + Hexadecanoic acid + CoA <=> AMP + Palmitoyl-CoA + Diphosphate (R01280, EC 6.2.1.3). Catalysed by long-chain-fatty-acid---CoA ligase: fadD_3 (NCTC4823_01420), fadD_5 (NCTC4823_02825).
  Primary alcohol <=> Aldehyde. Primary alcohol + NAD+ <=> Aldehyde + NADH + H+ (R00623, EC 1.1.1.1). Catalysed by S-(hydroxymethyl)glutathione dehydrogenase / alcohol dehydrogenase: adhB_2 (NCTC4823_03045).
  Aldehyde <=> Fatty acid. Aldehyde + NAD+ + H2O <=> Fatty acid + NADH + H+ (R00631, EC 1.2.1.3). Catalysed by aldehyde dehydrogenase (NAD+): calB (NCTC4823_00548), dhaS_2 (NCTC4823_02305), dhaS_3 (NCTC4823_03934).
  Oxidized rubredoxin => Reduced rubredoxin. 2 Reduced rubredoxin + NAD+ + H+ <=> 2 Oxidized rubredoxin + NADH (R02000, EC 1.18.1.3). Catalysed by 3-phenylpropionate/trans-cinnamate dioxygenase ferredoxin reductase component: nasD (NCTC4823_03690).

Modules complete in this genome:
  beta-Oxidation, acyl-CoA synthesis (M00086)
  beta-Oxidation (M00087)
